Organism: Photobacterium andalusiense. Proteins placed by automatic annotation (unreviewed entries).

Member: 3-deoxy-8-phosphooctulonate synthase (EC 2.5.1.55). Genes: kdsA_1 (PAND9192_02297, A0A1Y6MJ87), kdsA_2 (PAND9192_03798, A0A1Y6MQ46)
  D-arabinose 5-phosphate + phosphoenolpyruvate + H2O = 3-deoxy-alpha-D-manno-2-octulosonate-8-phosphate + phosphate [RHEA:14053]
Member: Kdo2-lipid IVA acyltransferase (EC 2.3.1.241). Genes: htrB_2 (PAND9192_00599, A0A1Y6M881), htrB_1 (PAND9192_00598, A0A1Y6M883)
  an alpha-Kdo-(2->4)-alpha-Kdo-(2->6)-lipid IVA + a fatty acyl-[ACP] = an alpha-Kdo-(2->4)-alpha-Kdo-(2->6)-(acyl)-lipid IVA + holo-[ACP] [RHEA:69396]
Member: acyl-Kdo2-lipid IVA acyltransferase (EC 2.3.1.243). Genes: msbB (PAND9192_02940, A0A1Y6MKH9)
  an alpha-Kdo-(2->4)-alpha-Kdo-(2->6)-(acyl)-lipid IVA + a fatty acyl-[ACP] = an alpha-Kdo-(2->4)-alpha-Kdo-(2->6)-lipid A + holo-[ACP] [RHEA:69400]

Pathway: lipopolysaccharide biosynthesis (bacterial outer membrane biogenesis) in Photobacterium andalusiense.
